Organism: Posidoniimonas polymericola. Proteins placed by automatic annotation (unreviewed entries).

Sub-pathway: L-glutamate 5-semialdehyde from L-glutamate
Step 1 of 2: glutamate 5-kinase (EC 2.7.2.11). Genes: proB (Pla123a_40980, A0A5C5YCX8)
  L-glutamate + ATP = L-glutamyl 5-phosphate + ADP [RHEA:14877]
Step 2 of 2: glutamate-5-semialdehyde dehydrogenase (EC 1.2.1.41). Genes: proA_1 (Pla123a_33660, A0A5C5YI70)
  L-glutamate 5-semialdehyde + phosphate + NADP(+) = L-glutamyl 5-phosphate + NADPH + H(+) [RHEA:19541]

Sub-pathway: L-proline from L-glutamate 5-semialdehyde
Step 1 of 1: pyrroline-5-carboxylate reductase (EC 1.5.1.2). Genes: proC (Pla123a_16020, A0A5C5YSF8)
  L-proline + NADP(+) = (S)-1-pyrroline-5-carboxylate + NADPH + 2 H(+) [RHEA:14109]
  L-proline + NAD(+) = (S)-1-pyrroline-5-carboxylate + NADH + 2 H(+) [RHEA:14105]

Pathway: L-proline biosynthesis (amino-acid biosynthesis) in Posidoniimonas polymericola.
